Thiamine metabolism in Haemonchus contortus
Subsystem of Haecon_GEMv0.1 (haecon-GEM), a genome-scale metabolic model of Haemonchus contortus. It holds 4 reactions and 3 genes.

reaction | equation | compartment | EC | gene rule | PMID
pyruvate:thiamin diphosphate acetaldehydetransferase (decarboxylating) | H+ + pyruvate + thiamin-PP → 2-(alpha-hydroxyethyl)thiamine-diphosphate + CO2 | mitochondria | 1.2.4.1 | V3C99_008217 and V3C99_013633 | -
thiamin monophosphate phosphohydrolase | H2O + thiamin-P → Pi + thiamin | cytosol | - | - | -
ATP:thiamine diphosphotransferase | ATP + thiamin → AMP + H+ + thiamin-PP | cytosol | 2.7.6.2 | V3C99_001117 | -
ATP:thiamine-diphosphate phosphotransferase | ATP + thiamin-PP → ADP + thiamin-PPP | cytosol | 2.7.6.2 | V3C99_001117 | -

Genes: V3C99_001117, V3C99_008217, V3C99_013633